# RNA biosynthesis > transcriptional regulation > transcription factor (PLATZ)

Organism: Erigeron canadensis
Source: MapMan bin assignment (PLAZA 5.0)

Genes assigned to this bin (9):
- ECA234G3700
- ECA238G2136
- ECA238G0833
- ECA246G4954
- ECA233G5518
- ECA240G3459
- ECA233G1771
- ECA234G1516
- ECA240G3937

Identifier: 15.5.41
Parent bin: RNA biosynthesis > transcriptional regulation
